A KEGG organism pathway
Organism: Pseudorhizobium flavum (Prokaryotes > Bacteria > Alphaproteobacteria > Pseudorhizobium)
Projected from a reference pathway through KEGG orthologs, so not all of it need apply to this organism.
Only part of this genome's gene assignments is listed here.

## Reaction sequence 1
1. GTP => (8S)-3',8-Cyclo-7,8-dihydroguanosine 5'-triphosphate. GTP + S-Adenosyl-L-methionine + Reduced acceptor <=> (8S)-3',8-Cyclo-7,8-dihydroguanosine 5'-triphosphate + 5'-Deoxyadenosine + L-Methionine + Acceptor (R09394, EC 4.1.99.22). Catalysed by GTP 3',8-cyclase: RFYW14_01991.
2. (8S)-3',8-Cyclo-7,8-dihydroguanosine 5'-triphosphate => Precursor Z. (8S)-3',8-Cyclo-7,8-dihydroguanosine 5'-triphosphate + H2O <=> Precursor Z + Diphosphate (R11372, EC 4.6.1.17). Catalysed by cyclic pyranopterin monophosphate synthase: RFYW14_01822.
3. Precursor Z => Molybdopterin. Precursor Z + 2 Thiocarboxy-[sulfur-carrier protein] <=> Molybdopterin + 2 Sulfur-carrier protein (R09395, EC 2.8.1.12). Catalysed by molybdopterin synthase catalytic subunit: RFYW14_01317.
4. Molybdopterin => Adenylated molybdopterin. ATP + Molybdopterin <=> Diphosphate + Adenylated molybdopterin (R09726, EC 2.7.7.75). Catalysed by molybdopterin adenylyltransferase: RFYW14_00747.
5. Adenylated molybdopterin => Molybdoenzyme molybdenum cofactor. Adenylated molybdopterin + Molybdate <=> Molybdoenzyme molybdenum cofactor + AMP + H2O (R09735, EC 2.10.1.1). Catalysed by molybdopterin molybdotransferase: RFYW14_01821, RFYW14_03857, RFYW14_03877, RFYW14_03878.

## Reaction sequence 2 (genes listed for only part of it)
1. GTP => Formamidopyrimidine nucleoside triphosphate. GTP + H2O <=> Formamidopyrimidine nucleoside triphosphate (R00428, EC 3.5.4.16). Catalysed by GTP cyclohydrolase IA: RFYW14_01803.
2. Formamidopyrimidine nucleoside triphosphate => 2,5-Diaminopyrimidine nucleoside triphosphate. Formamidopyrimidine nucleoside triphosphate + H2O <=> 2,5-Diaminopyrimidine nucleoside triphosphate + Formate (R05046, EC 3.5.4.16). Catalysed by GTP cyclohydrolase IA: RFYW14_01803.
3. 2,5-Diaminopyrimidine nucleoside triphosphate <=> 2,5-Diamino-6-(5'-triphosphoryl-3',4'-trihydroxy-2'-oxopentyl)-amino-4-oxopyrimidine (R05048, EC 3.5.4.16). Catalysed by GTP cyclohydrolase IA: RFYW14_01803.
4. 2,5-Diamino-6-(5'-triphosphoryl-3',4'-trihydroxy-2'-oxopentyl)-amino-4-oxopyrimidine => 7,8-Dihydroneopterin 3'-triphosphate. 7,8-Dihydroneopterin 3'-triphosphate + H2O <=> 2,5-Diamino-6-(5'-triphosphoryl-3',4'-trihydroxy-2'-oxopentyl)-amino-4-oxopyrimidine (R04639, EC 3.5.4.16). Catalysed by GTP cyclohydrolase IA: RFYW14_01803.
5. 7,8-Dihydroneopterin 3'-triphosphate => Dihydroneopterin phosphate. Reaction R04638.
6. Dihydroneopterin phosphate => 7,8-Dihydroneopterin. Reaction R04621.
7. 7,8-Dihydroneopterin => 6-(Hydroxymethyl)-7,8-dihydropterin. 7,8-Dihydroneopterin <=> Glycolaldehyde + 6-(Hydroxymethyl)-7,8-dihydropterin (R03504, EC 4.1.2.25). Catalysed by 7,8-dihydroneopterin aldolase/epimerase/oxygenase: RFYW14_01998.
8. 6-(Hydroxymethyl)-7,8-dihydropterin => 6-Hydroxymethyl-7,8-dihydropterin diphosphate. ATP + 6-(Hydroxymethyl)-7,8-dihydropterin <=> AMP + 6-Hydroxymethyl-7,8-dihydropterin diphosphate (R03503, EC 2.7.6.3). Catalysed by 2-amino-4-hydroxy-6-hydroxymethyldihydropteridine diphosphokinase: RFYW14_01997.
9. From the product of step 7: 6-(Hydroxymethyl)-7,8-dihydropterin => Dihydropteroate. 6-(Hydroxymethyl)-7,8-dihydropterin + 4-Aminobenzoate <=> Dihydropteroate + H2O (R03066, EC 2.5.1.15). Catalysed by dihydropteroate synthase: RFYW14_01999.
10. From the product of step 8: 6-Hydroxymethyl-7,8-dihydropterin diphosphate => Dihydropteroate. 6-Hydroxymethyl-7,8-dihydropterin diphosphate + 4-Aminobenzoate <=> Diphosphate + Dihydropteroate (R03067, EC 2.5.1.15). Catalysed by dihydropteroate synthase: RFYW14_01999.
11. Dihydropteroate => Dihydrofolate. ATP + Dihydropteroate + L-Glutamate <=> ADP + Orthophosphate + Dihydrofolate (R02237, EC 6.3.2.12, 6.3.2.17). Catalysed by dihydrofolate synthase / folylpolyglutamate synthase: RFYW14_03736.
12. Dihydrofolate <=> Tetrahydrofolate. Tetrahydrofolate + NAD+ <=> Dihydrofolate + NADH + H+ (R00936, EC 1.5.1.3). Catalysed by dihydrofolate reductase: RFYW14_02183. Alternatively: Tetrahydrofolate + NADP+ <=> Dihydrofolate + NADPH + H+ (R00939, EC 1.5.1.3). Catalysed by dihydrofolate reductase: RFYW14_02183.

## Further reactions
  GTP => 2,5-Diamino-6-(5-phospho-D-ribosylamino)pyrimidin-4(3H)-one. GTP + 4 H2O <=> Formate + 2,5-Diamino-6-(5-phospho-D-ribosylamino)pyrimidin-4(3H)-one + 2 Orthophosphate (R00425, EC 3.5.4.25). Catalysed by GTP cyclohydrolase II: RFYW14_01510; 3,4-dihydroxy 2-butanone 4-phosphate synthase / GTP cyclohydrolase II: RFYW14_00796.
  7-Cyano-7-carbaguanine => 7-Aminomethyl-7-carbaguanine. 7-Aminomethyl-7-carbaguanine + 2 NADP+ <=> 7-Cyano-7-carbaguanine + 2 NADPH + 2 H+ (R07605, EC 1.7.1.13). Catalysed by 7-cyano-7-deazaguanine reductase: RFYW14_02413.
  7,8-Dihydroneopterin => 7,8-Dihydroxanthopterin. 7,8-Dihydroneopterin + Oxygen <=> 7,8-Dihydroxanthopterin + Formate + Glycolaldehyde (R11037, EC 1.13.11.81). Catalysed by 7,8-dihydroneopterin aldolase/epimerase/oxygenase: RFYW14_01998.
  7,8-Dihydroneopterin <=> 7,8-Dihydromonapterin (R11073, EC 5.1.99.8). Catalysed by 7,8-dihydroneopterin aldolase/epimerase/oxygenase: RFYW14_01998.
  Dihydrofolate <=> Folate. Dihydrofolate + NAD+ <=> Folate + NADH + H+ (R02235, EC 1.5.1.3). Catalysed by dihydrofolate reductase: RFYW14_02183.
  Folate => Tetrahydrofolate. Tetrahydrofolate + 2 NAD+ <=> Folate + 2 NADH + 2 H+ (R00937, EC 1.5.1.3). Catalysed by dihydrofolate reductase: RFYW14_02183.
  Tetrahydrofolate <=> THF-L-glutamate. ATP + Tetrahydrofolate + L-Glutamate <=> ADP + Orthophosphate + THF-L-glutamate (R00942, EC 6.3.2.17). Catalysed by dihydrofolate synthase / folylpolyglutamate synthase: RFYW14_03736.
  Folate => Tetrahydrofolate. Tetrahydrofolate + 2 NADP+ <=> Folate + 2 NADPH + 2 H+ (R00940, EC 1.5.1.3). Catalysed by dihydrofolate reductase: RFYW14_02183.
  Dihydrofolate <=> Folate. Dihydrofolate + NADP+ <=> Folate + NADPH + H+ (R02236, EC 1.5.1.3). Catalysed by dihydrofolate reductase: RFYW14_02183.
  4a-Hydroxytetrahydrobiopterin => Dihydrobiopterin. 4a-Hydroxytetrahydrobiopterin <=> Dihydrobiopterin + H2O (R04734, EC 4.2.1.96). Catalysed by 4a-hydroxytetrahydrobiopterin dehydratase: RFYW14_03422.
  7,8-Dihydrobiopterin => Tetrahydrobiopterin. Tetrahydrobiopterin + NADP+ <=> 7,8-Dihydrobiopterin + NADPH + H+ (R11765, EC 1.5.1.3). Catalysed by dihydrofolate reductase: RFYW14_02183.
  Molybdoenzyme molybdenum cofactor => Guanylyl molybdenum cofactor. Molybdoenzyme molybdenum cofactor + GTP <=> Guanylyl molybdenum cofactor + Diphosphate (R11581, EC 2.7.7.77). Catalysed by molybdenum cofactor guanylyltransferase: RFYW14_01977, mobA (RFYW14_03856).
  Molybdoenzyme molybdenum cofactor => Cytidylyl molybdenum cofactor. Molybdoenzyme molybdenum cofactor + CTP <=> Cytidylyl molybdenum cofactor + Diphosphate (R11582, EC 2.7.7.76). Catalysed by molybdenum cofactor cytidylyltransferase: RFYW14_01943.
  Chorismate => 4-Amino-4-deoxychorismate. Chorismate + L-Glutamine <=> 4-Amino-4-deoxychorismate + L-Glutamate (R01716, EC 2.6.1.85). Catalysed by para-aminobenzoate synthetase component I: RFYW14_02808.
  4-Amino-4-deoxychorismate => 4-Aminobenzoate. 4-Amino-4-deoxychorismate <=> 4-Aminobenzoate + Pyruvate (R05553, EC 4.1.3.38). Catalysed by 4-amino-4-deoxychorismate lyase: RFYW14_02809.
  THF-polyglutamate <=> THF-polyglutamate. ATP + THF-polyglutamate(n) + L-Glutamate <=> ADP + Orthophosphate + THF-polyglutamate(n+1) (R04241, EC 6.3.2.17). Catalysed by dihydrofolate synthase / folylpolyglutamate synthase: RFYW14_03736.

This pathway is Folate biosynthesis - Pseudorhizobium flavum.
KEGG pathway rfv00790
Class: Metabolism > Metabolism of cofactors and vitamins

## Modules complete in this genome
  Molybdenum cofactor biosynthesis, GTP => molybdenum cofactor (M00880)
